Organism: Solanum tuberosum
Source: MapMan bin assignment (Mercator4 v7, UniTato)

Genes assigned to this bin (6):
Soltu.DM.03G003210, Soltu.DM.01G051940, Soltu.DM.03G019620, Soltu.DM.03G019640, Soltu.DM.06G027860, Soltu.DM.02G034540

MapMan bin: Solute transport > carrier-mediated transport > MTCC-type transporter activities > phosphate transporter *(PHT3)
Identifier: 24.2.13.17
Parent bin: Solute transport > carrier-mediated transport > MTCC-type transporter activities
